Pathway: Exopolysaccharide biosynthesis - Chromobacterium haemolyticum
KEGG pathway chae00543
Organism: Chromobacterium haemolyticum (Prokaryotes > Bacteria > Betaproteobacteria > Chromobacterium)
Projected from a reference pathway through KEGG orthologs, so not all of it need apply to this organism.
Class: Metabolism > Glycan biosynthesis and metabolism

Genes
CH06BL_39430: glycosyl transferase [K02851; EC 2.7.8.33, 2.7.8.35]
CH06BL_39980: alginate O-acetyltransferase [K19294]
pslA (CH06BL_00900): biofilm formation protein PslA [K20997]
pslC (CH06BL_00920): biofilm formation protein PslC [K25205]
pslF (CH06BL_00950): biofilm formation protein PslF [K20999]
pslH (CH06BL_00970): biofilm formation protein PslH [K21001]
pslI (CH06BL_00980): biofilm formation protein PslI [K21002]
pgaC (CH06BL_12190): poly-beta-1,6 N-acetyl-D-glucosamine synthase [K11936; EC 2.4.1.-]
CH06BL_12200: hypothetical protein [K11937]
CH06BL_01860: serine acetyltransferase [K00640; EC 2.3.1.30]
CH06BL_20560: acyltransferase [K16568]
